# Dca13740 targets

Organism: Dianthus caryophyllus
Source: PlantRegMap
Method: promoter scan with the factor's binding motif, no further support

Genes with the motif in their promoter (881):
Dca10129, Dca10304, Dca10344, Dca10442, Dca10607, Dca1061, Dca10721, Dca10745, Dca10804, Dca10896, Dca10941, Dca10943, Dca11000, Dca11004, Dca11029, Dca11091, Dca11141, Dca11147, Dca11218, Dca11312, Dca11371, Dca11394, Dca11419, Dca11441, Dca11518,
Dca11670, Dca11738, Dca11785, Dca11916, Dca11917, Dca11918, Dca11972, Dca1198, Dca12046, Dca1208, Dca12113, Dca12128, Dca12203, Dca1224, Dca12307, Dca12388, Dca12392, Dca124, Dca12617, Dca12620, Dca12650, Dca12802, Dca12847, Dca13127, Dca13154,
Dca13234, Dca13352, Dca13365, Dca13401, Dca13634, Dca13741, Dca13800, Dca13869, Dca13871, Dca13950, Dca13951, Dca13961, Dca14023, Dca14224, Dca14231, Dca14340, Dca14364, Dca14478, Dca14570, Dca14631, Dca14727, Dca14798, Dca14843, Dca14970, Dca15049,
Dca15130, Dca15339, Dca15340, Dca15379, Dca1538, Dca15536, Dca15547, Dca15572, Dca15592, Dca15611, Dca15634, Dca15821, Dca15876, Dca16044, Dca16113, Dca16142, Dca16147, Dca16239, Dca1633, Dca16443, Dca16448, Dca1646, Dca16491, Dca16502, Dca1662,
Dca16646, Dca16777, Dca16780, Dca16801, Dca16834, Dca16842, Dca16982, Dca17012, Dca1704, Dca1705, Dca171, Dca17274, Dca17358, Dca17447, Dca17500, Dca17516, Dca17616, Dca17627, Dca17652, Dca17726, Dca17886, Dca1791, Dca1792, Dca18114, Dca18222,
Dca18307, Dca1833, Dca18401, Dca18435, Dca18481, Dca18566, Dca18584, Dca18675, Dca18696, Dca18747, Dca18937, Dca18968, Dca18995, Dca19094, Dca19140, Dca19292, Dca19297, Dca19484, Dca19542, Dca19549, Dca19642, Dca19650, Dca198, Dca19975, Dca20023,
Dca20070, Dca20080, Dca20123, Dca20205, Dca20247, Dca20270, Dca20312, Dca20341, Dca20411, Dca20442, Dca20549, Dca20569, Dca20574, Dca20578, Dca206, Dca20600, Dca21035, Dca21060, Dca21118, Dca21148, Dca21294, Dca21327, Dca21397, Dca21400, Dca21402,
Dca21415, Dca21421, Dca21556, Dca21608, Dca21672, Dca21674, Dca21693, Dca21710, Dca21921, Dca2210, Dca22284, Dca22319, Dca22336, Dca224, Dca22466, Dca22472, Dca22476, Dca22720, Dca22733, Dca22912, Dca23086, Dca23191, Dca2322, Dca23313, Dca23436,
Dca23440, Dca23520, Dca23524, Dca2354, Dca23550, Dca23803, Dca23806, Dca23869, Dca23878, Dca23933, Dca24026, Dca24057, Dca2419, Dca242, Dca2420, Dca24208, Dca24444, Dca24495, Dca24620, Dca24643, Dca24813, Dca24825, Dca2487, Dca24873, Dca24905,
Dca24932, Dca24933, Dca2501, Dca25067, Dca25155, Dca25177, Dca2521, Dca25281, Dca25359, Dca25386, Dca25401, Dca2541, Dca25430, Dca25561, Dca25631, Dca25660, Dca25663, Dca25697, Dca25881, Dca25882, Dca25931, Dca25973, Dca26107, Dca26224, Dca26310,
Dca26311, Dca26331, Dca26427, Dca26531, Dca26750, Dca26810, Dca26910, Dca26962, Dca27018, Dca27065, Dca27066, Dca2710, Dca27134, Dca27142, Dca2718, Dca2721, Dca2722, Dca2723, Dca2724, Dca27262, Dca27286, Dca27308, Dca27339, Dca274, Dca27522,
Dca27523, Dca27606, Dca27607, Dca27916, Dca27944, Dca28054, Dca2826, Dca28350, Dca28367, Dca28382, Dca28511, Dca28632, Dca28659, Dca28707, Dca28715, Dca28810, Dca289, Dca28958, Dca2901, Dca29030, Dca29055, Dca29114, Dca2912, Dca29192, Dca29281,
Dca29420, Dca29565, Dca29627, Dca2974, Dca29815, Dca29842, Dca29856, Dca29885, Dca30, Dca30012, Dca30016, Dca30074, Dca30104, Dca30119, Dca30215, Dca30306, Dca30361, Dca30370, Dca30409, Dca30473, Dca30474, Dca30552, Dca30587, Dca306, Dca30738,
Dca3077, Dca30818, Dca3092, Dca30940, Dca31072, Dca31075, Dca3111, Dca31133, Dca31202, Dca31254, Dca31366, Dca31407, Dca31421, Dca31483, Dca31494, Dca31512, Dca31593, Dca31616, Dca31623, Dca31660, Dca31716, Dca31743, Dca31814, Dca31823, Dca31842,
Dca31899, Dca31900, Dca32007, Dca32113, Dca3223, Dca32392, Dca32416, Dca32419, Dca32462, Dca32516, Dca32679, Dca32702, Dca32775, Dca32780, Dca32834, Dca32996, Dca33070, Dca33084, Dca33167, Dca33191, Dca33196, Dca33229, Dca33260, Dca33278, Dca33279,
Dca33355, Dca33405, Dca33459, Dca33508, Dca33535, Dca33610, Dca3367, Dca33747, Dca33773, Dca3383, Dca33862, Dca3389, Dca3390, Dca33915, Dca33916, Dca33949, Dca34082, Dca34160, Dca34316, Dca34438, Dca345, Dca34646, Dca34733, Dca34808, Dca34815,
Dca34936, Dca35066, Dca35176, Dca3523, Dca3524, Dca35241, Dca3525, Dca35306, Dca35636, Dca35692, Dca35730, Dca35789, Dca36104, Dca36201, Dca36240, Dca36292, Dca36401, Dca36403, Dca36486, Dca36538, Dca36559, Dca36598, Dca36784, Dca36798, Dca37159,
Dca37191, Dca37198, Dca37240, Dca37241, Dca3739, Dca37406, Dca37423, Dca37443, Dca37528, Dca37535, Dca37607, Dca37608, Dca37651, Dca377, Dca37765, Dca37837, Dca37896, Dca37897, Dca37983, Dca38081, Dca38083, Dca38143, Dca38342, Dca38469, Dca385,
Dca38521, Dca386, Dca38660, Dca38704, Dca38733, Dca38777, Dca38804, Dca38918, Dca39239, Dca39328, Dca39357, Dca39420, Dca39421, Dca39480, Dca39551, Dca3957, Dca3965, Dca39658, Dca3966, Dca3983, Dca39842, Dca39946, Dca39975, Dca40008, Dca40057,
Dca40090, Dca40129, Dca40131, Dca40140, Dca40143, Dca40287, Dca403, Dca40312, Dca40314, Dca40337, Dca40340, Dca40513, Dca40561, Dca40576, Dca40624, Dca40669, Dca4071, Dca40729, Dca4085, Dca40944, Dca40952, Dca41019, Dca4107, Dca41377, Dca4148,
Dca41526, Dca41686, Dca41751, Dca41778, Dca41797, Dca41855, Dca41902, Dca41903, Dca41904, Dca41965, Dca42000, Dca42203, Dca42387, Dca424, Dca42464, Dca42497, Dca426, Dca42633, Dca42699, Dca42700, Dca42759, Dca42784, Dca42869, Dca429, Dca42971,
Dca43087, Dca43144, Dca43286, Dca43314, Dca43337, Dca43392, Dca43468, Dca43477, Dca43499, Dca43552, Dca43608, Dca43644, Dca43647, Dca43839, Dca43872, Dca43961, Dca44261, Dca44266, Dca44277, Dca44305, Dca44376, Dca44537, Dca4454, Dca44562, Dca4458,
Dca44630, Dca44644, Dca44738, Dca4474, Dca44899, Dca44954, Dca45055, Dca45067, Dca45149, Dca45358, Dca45453, Dca45469, Dca45483, Dca45626, Dca45722, Dca45929, Dca45949, Dca46060, Dca46089, Dca46201, Dca46251, Dca46284, Dca46326, Dca46334, Dca46387,
Dca46426, Dca46499, Dca46509, Dca46525, Dca46553, Dca46584, Dca46660, Dca46672, Dca46694, Dca46796, Dca46807, Dca46854, Dca4689, Dca46970, Dca46995, Dca47057, Dca4707, Dca47142, Dca4715, Dca47183, Dca47192, Dca47231, Dca47282, Dca47334, Dca47337,
Dca47347, Dca47380, Dca47596, Dca47762, Dca47891, Dca48036, Dca48050, Dca48177, Dca48278, Dca48305, Dca4831, Dca48351, Dca48372, Dca48439, Dca48507, Dca48722, Dca48770, Dca48837, Dca48840, Dca48841, Dca48913, Dca490, Dca49017, Dca49262, Dca49279,
Dca49376, Dca49458, Dca49525, Dca49563, Dca49622, Dca49761, Dca49829, Dca4983, Dca49831, Dca4985, Dca49968, Dca5003, Dca50104, Dca50188, Dca50369, Dca50371, Dca50548, Dca50576, Dca5058, Dca50644, Dca50811, Dca50826, Dca50861, Dca50862, Dca50896,
Dca51053, Dca51162, Dca51221, Dca51347, Dca51354, Dca5149, Dca5150, Dca51569, Dca51579, Dca51680, Dca51685, Dca51896, Dca51901, Dca51952, Dca51985, Dca52021, Dca52204, Dca52315, Dca52386, Dca52571, Dca52572, Dca52657, Dca52736, Dca52833, Dca52882,
Dca52969, Dca52989, Dca53036, Dca53094, Dca53137, Dca53226, Dca53397, Dca53442, Dca53479, Dca53515, Dca53560, Dca53572, Dca53599, Dca53627, Dca53681, Dca53714, Dca53833, Dca53982, Dca54036, Dca54262, Dca54334, Dca54441, Dca54472, Dca54520, Dca54521,
Dca54560, Dca54568, Dca54637, Dca54836, Dca55005, Dca55006, Dca55055, Dca55149, Dca55210, Dca55234, Dca55296, Dca55297, Dca55354, Dca55377, Dca55383, Dca55394, Dca55401, Dca5542, Dca5545, Dca5558, Dca5564, Dca55699, Dca55779, Dca55783, Dca55849,
Dca55983, Dca56087, Dca56140, Dca56146, Dca56207, Dca56279, Dca56352, Dca56449, Dca56498, Dca56499, Dca56529, Dca56595, Dca5664, Dca56661, Dca5689, Dca56894, Dca56952, Dca56990, Dca57022, Dca57023, Dca57048, Dca57265, Dca57272, Dca57376, Dca57412,
Dca57524, Dca57534, Dca57566, Dca57631, Dca57650, Dca57671, Dca57709, Dca57719, Dca579, Dca57993, Dca58041, Dca58044, Dca58068, Dca58088, Dca58226, Dca58228, Dca58269, Dca58370, Dca58555, Dca58862, Dca58889, Dca58950, Dca5900, Dca59136, Dca59151,
Dca59199, Dca59329, Dca59448, Dca59470, Dca59533, Dca59568, Dca5959, Dca59660, Dca597, Dca5973, Dca59897, Dca59916, Dca60198, Dca60202, Dca60230, Dca60253, Dca60407, Dca60412, Dca60422, Dca6044, Dca60493, Dca60569, Dca60607, Dca60631, Dca60634,
Dca60655, Dca60888, Dca61001, Dca61154, Dca61209, Dca61232, Dca61236, Dca61247, Dca61303, Dca61305, Dca61358, Dca61478, Dca61504, Dca61842, Dca6198, Dca61986, Dca62047, Dca62049, Dca62116, Dca62127, Dca6234, Dca62362, Dca62366, Dca62480, Dca62508,
Dca62526, Dca62528, Dca6368, Dca639, Dca6429, Dca6581, Dca6807, Dca6824, Dca6973, Dca7002, Dca7004, Dca7096, Dca7272, Dca7322, Dca7424, Dca7425, Dca7428, Dca7450, Dca7462, Dca7484, Dca7625, Dca7632, Dca768, Dca777, Dca7909,
Dca7953, Dca8037, Dca8280, Dca8281, Dca8368, Dca8377, Dca8443, Dca8547, Dca8561, Dca8562, Dca8676, Dca8702, Dca8729, Dca8966, Dca9146, Dca9386, Dca9428, Dca9432, Dca9485, Dca9549, Dca9578, Dca960, Dca967, Dca9686, Dca9726,
Dca9733, Dca981, Dca9831, Dca985, Dca9863, Dca9876
